# Tyrosine metabolism - Haliovirga abyssi
KEGG pathway haby00350
Organism: Haliovirga abyssi (Prokaryotes > Bacteria > Fusobacteriota > Haliovirga)
Derived from the reference map by orthology, which does not show that the pathway is active here.
Class: Metabolism > Amino acid metabolism

Reactions:
L-Tyrosine <=> 3-(4-Hydroxyphenyl)pyruvate. L-Tyrosine + 2-Oxoglutarate <=> 3-(4-Hydroxyphenyl)pyruvate + L-Glutamate (R00734, EC 2.6.1.1, 2.6.1.9). Catalysed by aspartate aminotransferase: aspC (HLVA_13580); histidinol-phosphate aminotransferase: hisC_1 (HLVA_01280), hisC_2 (HLVA_01920).
3,4-Dihydroxyphenylethyleneglycol <=> 3,4-Dihydroxymandelaldehyde. 3,4-Dihydroxyphenylethyleneglycol + NAD+ <=> 3,4-Dihydroxymandelaldehyde + NADH + H+ (R04880, EC 1.1.1.1). Catalysed by acetaldehyde dehydrogenase / alcohol dehydrogenase: adhE (HLVA_16020); alcohol dehydrogenase: yiaY (HLVA_05370).
